One subsystem of EMBL GEMs Sphingomonas phyllosphaerae FA2, a genome-scale metabolic model of Sphingomonas phyllosphaerae FA2: 15 reactions and 9 genes.
The model file names no subsystems; reactions are grouped by the subsystem or pathway that their identifiers have in BiGG, VMH, KEGG or MetaCyc, so a group may be only a fragment of its pathway.

1. Alkaline phosphatase  Dihydroneopterin, EC 3.1.3.1
   2-Amino-4-hydroxy-6-(erythro-1,2,3-trihydroxypropyl)dihydropteridine triphosphate + 3 H2O -> Dihydroneopterin + 2 H+ + 3 Phosphate  (cytosol)
   Genes: WP_081668584.1

2. Folate reductase, EC 1.5.1.3
   NADPH + Folate -> 7,8-Dihydrofolate + NADP+  (cytosol)
   Genes: WP_028967679.1

3. Glycolaldehyde dehydrogenase, EC 1.2.1.21
   Glycolaldehyde + H2O + NAD+ -> Glycolate + 2 H+ + NADH  (cytosol)

4. 2-amino-4-hydroxy-6-hydroxymethyldihydropteridine diphosphokinase
   ATP + 2 Amino 4 hydroxy 6 hydroxymethyl 7 8 dihydropteridine -> AMP + H+ + 2 Amino 4 hydroxy 6 hydroxymethyl 7 8 dihydropteridine diphosphate  (cytosol)
   Genes: WP_037488441.1

5. Dihydropteroate synthase, EC 2.5.1.15
   4-Aminobenzoate + 2 Amino 4 hydroxy 6 hydroxymethyl 7 8 dihydropteridine diphosphate -> Dihydropteroate + Diphosphate  (cytosol)
   Genes: WP_028965551.1 or WP_037488441.1

6. Methylenetetrahydrofolate dehydrogenase (NADP), EC 1.5.1.5
   5,10-Methylenetetrahydrofolate + NADP+ <-> 5,10-Methenyltetrahydrofolate + NADPH  (cytosol)
   Genes: WP_028966668.1

7. Methenyltetrahydrofolate cyclohydrolase, EC 3.5.4.9
   H2O + 5,10-Methenyltetrahydrofolate <-> 10-Formyltetrahydrofolate + H+  (cytosol)
   Genes: WP_028966668.1

8. Formyltetrahydrofolate deformylase, EC 3.5.1.10
   10-Formyltetrahydrofolate + H2O -> Formate + H+ + 5,6,7,8-Tetrahydrofolate  (cytosol)
   Genes: WP_028966692.1

9. Formate-tetrahydrofolate ligase, EC 6.3.4.3
   ATP + Formate + 5,6,7,8-Tetrahydrofolate -> 10-Formyltetrahydrofolate + ADP + Phosphate  (cytosol)

10. Tetrahydrofolate aminomethyltransferase, EC 2.1.2.10
   H2O + 5,10-Methenyltetrahydrofolate -> 5-Formyltetrahydrofolate + H+  (cytosol)
   Genes: WP_028967557.1

11. Aminomethyltransferase, EC 2.1.2.10
   5-Formyltetrahydrofolate + H+ -> H2O + 5,10-Methenyltetrahydrofolate  (cytosol)
   Genes: WP_028966385.1

12. 5 formethyltetrahydrofolate cyclo ligase, EC 6.3.3.2
   5-Formyltetrahydrofolate + ATP -> ADP + 5,10-Methenyltetrahydrofolate + Phosphate  (cytosol)
   Genes: WP_028966385.1

13. Methylenetetrahydrofolate dehydrogenase  NAD, EC 1.5.1.15
   5,10-Methylenetetrahydrofolate + NAD+ -> 5,10-Methenyltetrahydrofolate + NADH  (cytosol)

14. 5,10-methylenetetrahydrofolate reductase (NADH), EC 1.5.1.20
   2 H+ + 5,10-Methylenetetrahydrofolate + NADH -> 5-Methyltetrahydrofolate + NAD+  (cytosol)
   Genes: WP_028965054.1

15. 5,10-methylenetetrahydrofolate reductase (NADH), EC 1.5.1.20
   H+ + 5,10-Methylenetetrahydrofolate + NADH -> 5-Methyltetrahydrofolate + NAD+  (cytosol)
   Genes: WP_028965054.1

Subsystem: Folate Metabolism